aerobic respiration I (cytochrome c) in Pelvetia canaliculata
Subsystem of phaeogem Pelvetia canaliculata, a genome-scale metabolic model of Pelvetia canaliculata. It holds 4 reactions and 141 genes.

- a ubiquinol [cytosol] + 2 an oxidized c-type cytochrome [extracellular] → 2 H+ [extracellular] + a ubiquinone [cytosol] + 2 a reduced c-type cytochrome [extracellular]. ubiquinol-cytochrome-c reductase, encoded by (P_canaliculata_contig70958_20611_1) or (P_canaliculata_contig11329_1708_1) or (P_canaliculata_contig86_22437_1) or (P_canaliculata_contig304_13626_1) or (P_canaliculata_contig12772_3592_1) or (P_canaliculata_contig78585_21543_1 and P_canaliculata_contig463_17045_1) or (P_canaliculata_contig36578_15085_1) or (P_canaliculata_contig36578_15085_1 and P_canaliculata_contig11329_1708_1) or (P_canaliculata_contig109288_1205_1) or (P_canaliculata_contig11990_2564_1) or (P_canaliculata_contig278_12816_1).
- 8 H+ [cytosol] + dioxygen [cytosol] + 4 a reduced c-type cytochrome [extracellular] → 4 H+ [extracellular] + 2 H2O [cytosol] + 4 an oxidized c-type cytochrome [extracellular]. CYTOCHROME-C-OXIDASE-RXN, encoded by (P_canaliculata_contig373_15242_1) or (P_canaliculata_contig1140_1804_1 and P_canaliculata_contig133033_4272_1) or (P_canaliculata_contig222_10896_1) or (P_canaliculata_contig68458_20290_1 and P_canaliculata_contig6812_20252_1) or (P_canaliculata_contig278_12811_1 and P_canaliculata_contig122840_2994_1) or (P_canaliculata_contig9981_24097_1) or (P_canaliculata_contig80956_21835_1 and P_canaliculata_contig68458_20290_1 and P_canaliculata_contig6812_20252_1 and P_canaliculata_contig6812_20257_1) or (P_canaliculata_contig122629_2971_1 and P_canaliculata_contig51123_17879_1 and P_canaliculata_contig122840_2994_1 and P_canaliculata_contig53428_18233_1 and P_canaliculata_contig42169_16261_1 and P_canaliculata_contig463_17046_1 and P_canaliculata_contig278_12811_1 and P_canaliculata_contig23495_11378_1) or (P_canaliculata_contig2912_13230_1 and P_canaliculata_contig278_12820_1 and P_canaliculata_contig11455_1872_1 and P_canaliculata_contig85404_22348_1 and P_canaliculata_contig56735_18688_1 and P_canaliculata_contig56567_18667_1 and P_canaliculata_contig6812_20259_1 and P_canaliculata_contig11947_2500_1 and P_canaliculata_contig92753_23261_1 and P_canaliculata_contig52168_18072_1) or (P_canaliculata_contig6812_20252_1) or (P_canaliculata_contig122840_2994_1) or (P_canaliculata_contig278_12811_1) or (P_canaliculata_contig85404_22348_1) or (P_canaliculata_contig6812_20257_1) or (P_canaliculata_contig68458_20290_1) or (P_canaliculata_contig56735_18688_1) or (P_canaliculata_contig80956_21835_1 and P_canaliculata_contig6812_20257_1) or (P_canaliculata_contig2912_13230_1) or (P_canaliculata_contig11455_1872_1 and P_canaliculata_contig56735_18688_1 and P_canaliculata_contig92753_23261_1) or (P_canaliculata_contig1140_1804_1) or (P_canaliculata_contig11947_2500_1) or (P_canaliculata_contig39913_15731_1) or (P_canaliculata_contig16829_8321_1) or (P_canaliculata_contig5844_18969_1) or (P_canaliculata_contig115149_1926_1) or (P_canaliculata_contig1881_9481_1) or (P_canaliculata_contig7422_21011_1).
- NADH [cytosol] + a ubiquinone [cytosol] + 5 H+ [cytosol] ⇌ 4 H+ [extracellular] + NAD+ [cytosol] + a ubiquinol [cytosol]. NADH dehydrogenase (ubiquinone-8 ), encoded by (P_canaliculata_contig68560_20296_1 and P_canaliculata_contig278_12815_1) or (P_canaliculata_contig7060_20564_1) or (P_canaliculata_contig6812_20260_1 and P_canaliculata_contig278_12823_1) or (P_canaliculata_contig38148_15410_1) or (P_canaliculata_contig2275_11087_1) or (P_canaliculata_contig5723_18797_1 and P_canaliculata_contig122404_2949_1 and P_canaliculata_contig4731_17268_1) or (P_canaliculata_contig128438_3682_1 and P_canaliculata_contig91501_23116_1 and P_canaliculata_contig6091_19377_1 and P_canaliculata_contig9816_23915_1) or (P_canaliculata_contig1636_7795_1) or (P_canaliculata_contig19051_9613_1) or (P_canaliculata_contig63277_19699_1) or (P_canaliculata_contig430_16423_1 and P_canaliculata_contig35581_14835_1) or (P_canaliculata_contig84833_22283_1) or (P_canaliculata_contig470_17202_1) or (P_canaliculata_contig35581_14835_1) or (P_canaliculata_contig15804_7222_1) or (P_canaliculata_contig31705_13944_1) or (P_canaliculata_contig15689_7089_1) or (P_canaliculata_contig25285_12027_1) or (P_canaliculata_contig662_20034_1) or (P_canaliculata_contig132768_4223_1 and P_canaliculata_contig463_17043_1 and P_canaliculata_contig146295_5868_1) or (P_canaliculata_contig9816_23915_1) or (P_canaliculata_contig127664_3588_1) or (P_canaliculata_contig5723_18797_1) or (P_canaliculata_contig122404_2949_1) or (P_canaliculata_contig81606_21922_1) or (P_canaliculata_contig21990_10828_1) or (P_canaliculata_contig96403_23681_1) or (P_canaliculata_contig278_12819_1 and P_canaliculata_contig150945_6407_1 and P_canaliculata_contig119182_2465_1) or (P_canaliculata_contig163872_7830_1) or (P_canaliculata_contig53289_18205_1) or (P_canaliculata_contig90594_23000_1) or (P_canaliculata_contig132679_4212_1) or (P_canaliculata_contig4690_17165_1) or (P_canaliculata_contig53289_18204_1) or (P_canaliculata_contig21990_10828_1 and P_canaliculata_contig53289_18204_1) or (P_canaliculata_contig116582_2147_1 and P_canaliculata_contig106187_826_1) or (P_canaliculata_contig91501_23116_1) or (P_canaliculata_contig4_15752_1 and P_canaliculata_contig463_17039_1) or (P_canaliculata_contig140_5166_1) or (P_canaliculata_contig25285_12027_1 and P_canaliculata_contig7742_21403_1) or (P_canaliculata_contig6091_19377_1) or (P_canaliculata_contig127664_3588_1 and P_canaliculata_contig96403_23681_1) or (P_canaliculata_contig53289_18205_1 and P_canaliculata_contig85404_22349_1) or (P_canaliculata_contig111744_1527_1) or (P_canaliculata_contig9506_23524_1) or (P_canaliculata_contig5_17677_1) or (P_canaliculata_contig278_12822_1) or (P_canaliculata_contig278_12819_1 and P_canaliculata_contig119182_2465_1) or (P_canaliculata_contig2481_11825_1 and P_canaliculata_contig31705_13944_1) or (P_canaliculata_contig48000_17380_1 and P_canaliculata_contig6_19242_1) or (P_canaliculata_contig278_12814_1 and P_canaliculata_contig85445_22357_1) or (P_canaliculata_contig3018_13569_1 and P_canaliculata_contig15804_7222_1) or (P_canaliculata_contig98988_24015_1) or (P_canaliculata_contig85404_22349_1) or (P_canaliculata_contig20_10038_1) or (P_canaliculata_contig1692_8424_1) or (P_canaliculata_contig96827_23721_1) or (P_canaliculata_contig2_10034_1) or (P_canaliculata_contig128438_3682_1 and P_canaliculata_contig91501_23116_1 and P_canaliculata_contig6091_19377_1) or (P_canaliculata_contig105_684_1 and P_canaliculata_contig38148_15410_1) or (P_canaliculata_contig98423_23945_1) or (P_canaliculata_contig1471_5946_1) or (P_canaliculata_contig53289_18205_1 and P_canaliculata_contig278_12822_1 and P_canaliculata_contig85404_22349_1) or (P_canaliculata_contig96827_23721_1 and P_canaliculata_contig278_12817_1 and P_canaliculata_contig463_17041_1) or (P_canaliculata_contig56445_18654_1 and P_canaliculata_contig278_12814_1 and P_canaliculata_contig85445_22357_1) or (P_canaliculata_contig463_17039_1 and P_canaliculata_contig4_15752_1 and P_canaliculata_contig127664_3588_1 and P_canaliculata_contig96403_23681_1) or (P_canaliculata_contig278_12819_1 and P_canaliculata_contig150945_6407_1 and P_canaliculata_contig119182_2465_1 and P_canaliculata_contig6812_20258_1) or (P_canaliculata_contig601_19288_1) or (P_canaliculata_contig150945_6407_1) or (P_canaliculata_contig6812_20258_1) or (P_canaliculata_contig4731_17268_1) or (P_canaliculata_contig81606_21922_1 and P_canaliculata_contig63147_19683_1) or (P_canaliculata_contig163872_7830_1 and P_canaliculata_contig20_10038_1) or (P_canaliculata_contig5_17677_1 and P_canaliculata_contig14289_5500_1) or (P_canaliculata_contig222_10904_1) or (P_canaliculata_contig72_20746_1) or (P_canaliculata_contig58884_19055_1) or (P_canaliculata_contig2481_11825_1) or (P_canaliculata_contig44514_16714_1 and P_canaliculata_contig278_12824_1) or (P_canaliculata_contig169716_8482_1) or (P_canaliculata_contig10308_449_1) or (P_canaliculata_contig132768_4223_1) or (P_canaliculata_contig105_684_1) or (P_canaliculata_contig128438_3682_1) or (P_canaliculata_contig59_19089_1) or (P_canaliculata_contig7742_21403_1) or (P_canaliculata_contig14289_5500_1) or (P_canaliculata_contig278_12818_1) or (P_canaliculata_contig16598_8049_1) or (P_canaliculata_contig99288_24042_1) or (P_canaliculata_contig463_17040_1) or (P_canaliculata_contig146096_5839_1) or (P_canaliculata_contig111573_1510_1).
- a ubiquinone + succinate → fumarate + a ubiquinol in the cytosol. succinate dehydrogenase (irreversible), encoded by (P_canaliculata_contig9759_23854_1 and P_canaliculata_contig152586_6616_1) or (P_canaliculata_contig17265_8753_1) or (P_canaliculata_contig46937_17169_1) or (P_canaliculata_contig121807_2867_1 and P_canaliculata_contig540_18305_1) or (P_canaliculata_contig4_15769_1) or (P_canaliculata_contig114100_1817_1) or (P_canaliculata_contig114100_1817_1 and P_canaliculata_contig46937_17169_1) or (P_canaliculata_contig121807_2867_1) or (P_canaliculata_contig82987_22067_1).

Genes: P_canaliculata_contig70958_20611_1, P_canaliculata_contig11329_1708_1, P_canaliculata_contig86_22437_1, P_canaliculata_contig304_13626_1, P_canaliculata_contig12772_3592_1, P_canaliculata_contig78585_21543_1, P_canaliculata_contig463_17045_1, P_canaliculata_contig36578_15085_1, P_canaliculata_contig109288_1205_1, P_canaliculata_contig11990_2564_1, P_canaliculata_contig278_12816_1, P_canaliculata_contig373_15242_1, P_canaliculata_contig1140_1804_1, P_canaliculata_contig133033_4272_1, P_canaliculata_contig222_10896_1, P_canaliculata_contig68458_20290_1, P_canaliculata_contig6812_20252_1, P_canaliculata_contig278_12811_1, P_canaliculata_contig122840_2994_1, P_canaliculata_contig9981_24097_1, P_canaliculata_contig80956_21835_1, P_canaliculata_contig6812_20257_1, P_canaliculata_contig122629_2971_1, P_canaliculata_contig51123_17879_1, P_canaliculata_contig53428_18233_1, P_canaliculata_contig42169_16261_1, P_canaliculata_contig463_17046_1, P_canaliculata_contig23495_11378_1, P_canaliculata_contig2912_13230_1, P_canaliculata_contig278_12820_1, P_canaliculata_contig11455_1872_1, P_canaliculata_contig85404_22348_1, P_canaliculata_contig56735_18688_1, P_canaliculata_contig56567_18667_1, P_canaliculata_contig6812_20259_1, P_canaliculata_contig11947_2500_1, P_canaliculata_contig92753_23261_1, P_canaliculata_contig52168_18072_1, P_canaliculata_contig39913_15731_1, P_canaliculata_contig16829_8321_1, P_canaliculata_contig5844_18969_1, P_canaliculata_contig115149_1926_1, P_canaliculata_contig1881_9481_1, P_canaliculata_contig7422_21011_1, P_canaliculata_contig68560_20296_1, P_canaliculata_contig278_12815_1, P_canaliculata_contig7060_20564_1, P_canaliculata_contig6812_20260_1, P_canaliculata_contig278_12823_1, P_canaliculata_contig38148_15410_1, P_canaliculata_contig2275_11087_1, P_canaliculata_contig5723_18797_1, P_canaliculata_contig122404_2949_1, P_canaliculata_contig4731_17268_1, P_canaliculata_contig128438_3682_1, P_canaliculata_contig91501_23116_1, P_canaliculata_contig6091_19377_1, P_canaliculata_contig9816_23915_1, P_canaliculata_contig1636_7795_1, P_canaliculata_contig19051_9613_1, P_canaliculata_contig63277_19699_1, P_canaliculata_contig430_16423_1, P_canaliculata_contig35581_14835_1, P_canaliculata_contig84833_22283_1, P_canaliculata_contig470_17202_1, P_canaliculata_contig15804_7222_1, P_canaliculata_contig31705_13944_1, P_canaliculata_contig15689_7089_1, P_canaliculata_contig25285_12027_1, P_canaliculata_contig662_20034_1, P_canaliculata_contig132768_4223_1, P_canaliculata_contig463_17043_1, P_canaliculata_contig146295_5868_1, P_canaliculata_contig127664_3588_1, P_canaliculata_contig81606_21922_1, P_canaliculata_contig21990_10828_1, P_canaliculata_contig96403_23681_1, P_canaliculata_contig278_12819_1, P_canaliculata_contig150945_6407_1, P_canaliculata_contig119182_2465_1, P_canaliculata_contig163872_7830_1, P_canaliculata_contig53289_18205_1, P_canaliculata_contig90594_23000_1, P_canaliculata_contig132679_4212_1, P_canaliculata_contig4690_17165_1, P_canaliculata_contig53289_18204_1, P_canaliculata_contig116582_2147_1, P_canaliculata_contig106187_826_1, P_canaliculata_contig4_15752_1, P_canaliculata_contig463_17039_1, P_canaliculata_contig140_5166_1, P_canaliculata_contig7742_21403_1, P_canaliculata_contig85404_22349_1, P_canaliculata_contig111744_1527_1, P_canaliculata_contig9506_23524_1, P_canaliculata_contig5_17677_1, P_canaliculata_contig278_12822_1, P_canaliculata_contig2481_11825_1, P_canaliculata_contig48000_17380_1, P_canaliculata_contig6_19242_1, P_canaliculata_contig278_12814_1, P_canaliculata_contig85445_22357_1, P_canaliculata_contig3018_13569_1, P_canaliculata_contig98988_24015_1, P_canaliculata_contig20_10038_1, P_canaliculata_contig1692_8424_1, P_canaliculata_contig96827_23721_1, P_canaliculata_contig2_10034_1, P_canaliculata_contig105_684_1, P_canaliculata_contig98423_23945_1, P_canaliculata_contig1471_5946_1, P_canaliculata_contig278_12817_1, P_canaliculata_contig463_17041_1, P_canaliculata_contig56445_18654_1, P_canaliculata_contig6812_20258_1, P_canaliculata_contig601_19288_1, P_canaliculata_contig63147_19683_1, P_canaliculata_contig14289_5500_1, P_canaliculata_contig222_10904_1, P_canaliculata_contig72_20746_1, P_canaliculata_contig58884_19055_1, P_canaliculata_contig44514_16714_1, P_canaliculata_contig278_12824_1, P_canaliculata_contig169716_8482_1, P_canaliculata_contig10308_449_1, P_canaliculata_contig59_19089_1, P_canaliculata_contig278_12818_1, P_canaliculata_contig16598_8049_1, P_canaliculata_contig99288_24042_1, P_canaliculata_contig463_17040_1, P_canaliculata_contig146096_5839_1, P_canaliculata_contig111573_1510_1, P_canaliculata_contig9759_23854_1, P_canaliculata_contig152586_6616_1, P_canaliculata_contig17265_8753_1, P_canaliculata_contig46937_17169_1, P_canaliculata_contig121807_2867_1, P_canaliculata_contig540_18305_1, P_canaliculata_contig4_15769_1, P_canaliculata_contig114100_1817_1, P_canaliculata_contig82987_22067_1